# Vesicle trafficking > exocytic trafficking > exocytosis regulation > Exocyst-associated SCD complex > component SCD2

Organism: Spirodela polyrhiza
Source: MapMan bin assignment (PLAZA 5.0)

Genes assigned to this bin (1):
- Spipo4G0061800

Identifier: 22.5.2.1.2
Parent bin: Vesicle trafficking > exocytic trafficking > exocytosis regulation > Exocyst-associated SCD complex
